Pathway: Glutathione metabolism - Serratia rubidaea
KEGG pathway srz00480
Organism: Serratia rubidaea (Prokaryotes > Bacteria > Enterobacteria > Serratia)
Projected from a reference pathway through KEGG orthologs, so not all of it need apply to this organism.
Class: Metabolism > Metabolism of other amino acids

## Reactions
  5-Oxoproline => L-Glutamate. ATP + 5-Oxoproline + 2 H2O <=> ADP + Orthophosphate + L-Glutamate (R00251, EC 3.5.2.9). Catalysed by 5-oxoprolinase (ATP-hydrolysing) subunit A: AXX16_3920; 5-oxoprolinase (ATP-hydrolysing) subunit B: AXX16_3922; 5-oxoprolinase (ATP-hydrolysing) subunit C: AXX16_3921.
  Glutathione => Cys-Gly + L-Glutamate. Glutathione + H2O <=> Cys-Gly + L-Glutamate (R00494, EC 3.4.19.13). Catalysed by gamma-glutamyltranspeptidase / glutathione hydrolase: AXX16_2905, AXX16_4126.
  Glutathione + L-Amino acid => (5-L-Glutamyl)-L-amino acid + Cys-Gly. Glutathione + L-Amino acid <=> Cys-Gly + (5-L-Glutamyl)-L-amino acid (R01262, EC 2.3.2.2). Catalysed by gamma-glutamyltranspeptidase / glutathione hydrolase: AXX16_2905, AXX16_4126.
  R-S-Glutathione => R-S-Cysteinylglycine + L-Glutamate. R-S-Glutathione + H2O <=> R-S-Cysteinylglycine + L-Glutamate (R03916, EC 2.3.2.2). Catalysed by gamma-glutamyltranspeptidase / glutathione hydrolase: AXX16_2905, AXX16_4126.
  Glutathione <=> Cys-Gly + 5-Oxoproline (R11861, EC 4.3.2.7). Catalysed by glutathione-specific gamma-glutamylcyclotransferase: AXX16_3389.

## Modules complete in this genome
  Glutathione biosynthesis, glutamate => glutathione (M00118)
